Organism: Candidatus Planktophila lacus, genome GCF_002287925.1 (Actinomycetota); 3 of 8 orthologous groups of one pathway present.

- PlsC, 1-acyl-sn-glycerol-3-phosphate acyltransferase (COG0204; EC 2.3.1.51): A1s21148_RS04160 (WP_095671200.1, 232 aa), A1s21148_RS04220 (WP_223299351.1, 228 aa), A1s21148_RS04500 (WP_095671258.1, 264 aa)
  a 1-acyl-sn-glycero-3-phosphate + an acyl-CoA = a 1,2-diacyl-sn-glycero-3-phosphate + CoA
- CdsA, CDP-diglyceride synthetase (COG0575; EC 2.7.7.41): A1s21148_RS04750 (WP_095671304.1, 286 aa)
  a 1,2-diacyl-sn-glycero-3-phosphate + CTP + H(+) = a CDP-1,2-diacyl-sn-glycerol + diphosphate
- PgsA, Phosphatidylglycerophosphate synthase (COG0558; EC 2.7.8.5): A1s21148_RS02850 (WP_095670969.1, 210 aa), A1s21148_RS03500 (WP_223299431.1, 190 aa), A1s21148_RS03935 (WP_095671820.1, 197 aa), A1s21148_RS04575 (WP_095671271.1, 183 aa)
  a CDP-1,2-diacyl-sn-glycerol + sn-glycerol 3-phosphate = a 1,2-diacyl-sn-glycero-3-phospho-(1'-sn-glycero-3'-phosphate) + CMP + H(+)
Not found in this genome: PlsB (COG2937), Cls (COG1502), Psd (COG0688), PgpA (COG1267), PgpB (COG0671)

Pathway or system: Phospholipid biosynthesis.
